# Protein modification > glycosylation > N-linked glycosylation > complex N-glycan maturation > beta-1,2-xylosyltransferase

Organism: Triticum turgidum
Source: MapMan bin assignment (PLAZA 5.0)

Genes assigned to this bin (2):
- TRITD7Av1G090440
- TRITD7Bv1G069660

Identifier: 18.1.1.6.7
Parent bin: Protein modification > glycosylation > N-linked glycosylation > complex N-glycan maturation
